Organism: Rhizobium azibense. Proteins placed by automatic annotation (unreviewed entries).

Sub-pathway: XMP from xanthine
Step 1 of 1: xanthine phosphoribosyltransferase (EC 2.4.2.22); hypoxanthine phosphoribosyltransferase (EC 2.4.2.8). Genes: gpt (EV130_12312, A0A4R3RAD3)
  XMP + diphosphate = xanthine + 5-phospho-alpha-D-ribose 1-diphosphate [RHEA:10800]
  GMP + diphosphate = guanine + 5-phospho-alpha-D-ribose 1-diphosphate [RHEA:25424]
  IMP + diphosphate = hypoxanthine + 5-phospho-alpha-D-ribose 1-diphosphate [RHEA:17973]

Pathway: XMP biosynthesis via salvage pathway (purine metabolism) in Rhizobium azibense.
